Heme biosynthesis in Pullulanibacillus KACC 23026

Genome GCF_029094525.1 (Bacilli); 11 of 14 orthologous groups present.

- GlnS, Glutamyl-tRNA synthetase (COG0008; EC 6.1.1.17): PU629_RS21880 (WP_275282126.1, 488 aa)
  tRNA(Glu) + L-glutamate + ATP = L-glutamyl-tRNA(Glu) + AMP + diphosphate
- HemA, Glutamyl-tRNA reductase (COG0373; EC 1.2.1.70): PU629_RS06615 (WP_275283499.1, 456 aa)
  (S)-4-amino-5-oxopentanoate + tRNA(Glu) + NADP(+) = L-glutamyl-tRNA(Glu) + NADPH + H(+)
- HemL, Glutamate-1-semialdehyde aminotransferase (COG0001; EC 5.4.3.8): PU629_RS06640 (WP_275283504.1, 427 aa), PU629_RS19565 (WP_275281692.1, 429 aa)
  (S)-4-amino-5-oxopentanoate = 5-aminolevulinate
- HemB, Delta-aminolevulinic acid dehydratase (porphobilinogen synthase) (COG0113; EC 4.2.1.24): PU629_RS06635 (WP_275283503.1, 329 aa)
  2 5-aminolevulinate = porphobilinogen + 2 H2O + H(+)
- HemC, Porphobilinogen deaminase (COG0181; EC 2.5.1.61): PU629_RS06625 (WP_275283501.1, 310 aa)
  4 porphobilinogen + H2O = hydroxymethylbilane + 4 NH4(+)
- HemD, Uroporphyrinogen-III synthase (COG1587; EC 4.2.1.75): PU629_RS06630 (WP_275283502.1, 259 aa)
  hydroxymethylbilane = uroporphyrinogen III + H2O
- HemE, Uroporphyrinogen-III decarboxylase (COG0407; EC 4.1.1.37): PU629_RS18140 (WP_275281439.1, 345 aa)
  uroporphyrinogen III + 4 H(+) = coproporphyrinogen III + 4 CO2
- HemN, Coproporphyrinogen III oxidase, SAM-dependent (COG0635; EC 1.3.98.3): PU629_RS07600 (WP_275284378.1, 386 aa)
  coproporphyrinogen III + 2 S-adenosyl-L-methionine = protoporphyrinogen IX + 2 5'-deoxyadenosine + 2 L-methionine + 2 CO2
- HemY, Protoporphyrinogen IX oxidase (COG1232; EC 1.3.3.4): PU629_RS18130 (WP_275281437.1, 461 aa)
  protoporphyrinogen IX + 3 O2 = protoporphyrin IX + 3 H2O2
- HemH, Protoheme ferro-lyase (ferrochelatase) (COG0276; EC 4.99.1.1): PU629_RS18135 (WP_275281438.1, 311 aa)
- CysG2, Siroheme synthase (precorrin-2 oxidase/ferrochelatase domain) (COG1648; EC 1.3.1.76): PU629_RS01145 (WP_275282428.1, 207 aa)
  precorrin-2 + NAD(+) = sirohydrochlorin + NADH + 2 H(+)
Not found in this genome: HemF (COG0408), FldA (COG0716), HemJ (COG1981)
